A KEGG organism pathway
Organism: Methanospirillum purgamenti (Prokaryotes > Archaea > Methanobacteriota > Methanospirillum)
The steps and any description are KEGG's general ones. This genome's genes are matched to them by orthology.

[Reactions]
L-Glutamate <=> Ammonia + 2-Oxoglutarate. L-Glutamate + NADP+ + H2O <=> 2-Oxoglutarate + Ammonia + NADPH + H+ (R00248, EC 1.4.1.13). Catalysed by glutamate synthase (NADPH) small chain: gltA (KHC33_08540).
L-Glutamine + 2-Oxoglutarate => L-Glutamate. 2 L-Glutamate + NADP+ <=> L-Glutamine + 2-Oxoglutarate + NADPH + H+ (R00114, EC 1.4.1.13). Catalysed by glutamate synthase (NADPH) small chain: gltA.
L-Glutamate => L-Glutamine. ATP + L-Glutamate + Ammonia <=> ADP + Orthophosphate + L-Glutamine (R00253, EC 6.3.1.2). Catalysed by glutamine synthetase: glnA (KHC33_09720).
L-Glutamine => Ammonia + L-Glutamate. L-Glutamine + H2O <=> L-Glutamate + Ammonia (R00256, EC 3.5.1.2, 6.3.5.5). Catalysed by carbamoyl-phosphate synthase large subunit: KHC33_01425, carB (KHC33_04765); carbamoyl-phosphate synthase small subunit: carA (KHC33_04760); phosphoribosylformylglycinamidine synthase subunit PurQ / glutaminase: KHC33_11360.
L-Glutamine => Carbamoyl phosphate. 2 ATP + L-Glutamine + HCO3- + H2O <=> 2 ADP + Orthophosphate + L-Glutamate + Carbamoyl phosphate (R00575, EC 6.3.5.5). Catalysed by carbamoyl-phosphate synthase large subunit: KHC33_01425, carB; carbamoyl-phosphate synthase small subunit: carA.
2-Oxoglutaramate => 2-Oxoglutarate. 2-Oxoglutaramate + H2O <=> 2-Oxoglutarate + Ammonia (R00269, EC 3.5.1.3). Catalysed by omega-amidase: KHC33_08780.
L-Glutamine => D-Glucosamine 6-phosphate. L-Glutamine + D-Fructose 6-phosphate <=> L-Glutamate + D-Glucosamine 6-phosphate (R00768, EC 2.6.1.16). Catalysed by glutamine---fructose-6-phosphate transaminase (isomerizing): glmS (KHC33_02670).
L-Glutamine => 5-Phosphoribosylamine. 5-Phosphoribosylamine + Diphosphate + L-Glutamate <=> L-Glutamine + 5-Phospho-alpha-D-ribose 1-diphosphate + H2O (R01072, EC 2.4.2.14). Catalysed by amidophosphoribosyltransferase: purF (KHC33_01595).
Pyruvate => L-Alanine. L-Alanine + NAD+ + H2O <=> Pyruvate + Ammonia + NADH + H+ (R00396, EC 1.4.1.1). Catalysed by alanine dehydrogenase: KHC33_14770.
2-Oxosuccinamate => Oxaloacetate. 2-Oxosuccinamate + H2O <=> Oxaloacetate + Ammonia (R00348, EC 3.5.1.3). Catalysed by omega-amidase: KHC33_08780.
L-Aspartate <=> Oxaloacetate. L-Aspartate + 2-Oxoglutarate <=> Oxaloacetate + L-Glutamate (R00355, EC 2.6.1.1). Catalysed by aspartate aminotransferase: KHC33_00040, KHC33_07485, KHC33_09155.
L-Asparagine => L-Aspartate. L-Asparagine + H2O <=> L-Aspartate + Ammonia (R00485, EC 3.5.1.1). Catalysed by L-asparaginase: KHC33_13630.
L-Aspartate <=> L-Asparagine. ATP + L-Aspartate + L-Glutamine + H2O <=> AMP + Diphosphate + L-Asparagine + L-Glutamate (R00578, EC 6.3.5.4). Catalysed by asparagine synthase (glutamine-hydrolysing): KHC33_11875, asnB (KHC33_15070).
L-Aspartate => N6-(1,2-Dicarboxyethyl)-AMP. GTP + IMP + L-Aspartate <=> GDP + Orthophosphate + N6-(1,2-Dicarboxyethyl)-AMP (R01135, EC 6.3.4.4). Catalysed by adenylosuccinate synthase: KHC33_16290.
N6-(1,2-Dicarboxyethyl)-AMP => Fumarate. N6-(1,2-Dicarboxyethyl)-AMP <=> Fumarate + AMP (R01083, EC 4.3.2.2). Catalysed by adenylosuccinate lyase: KHC33_09495.
L-Aspartate => N-Carbamoyl-L-aspartate. Carbamoyl phosphate + L-Aspartate <=> Orthophosphate + N-Carbamoyl-L-aspartate (R01397, EC 2.1.3.2). Catalysed by aspartate carbamoyltransferase catalytic subunit: pyrB (KHC33_10355); aspartate carbamoyltransferase regulatory subunit: KHC33_10350.
L-Aspartate => N-(L-Arginino)succinate. ATP + L-Citrulline + L-Aspartate <=> AMP + Diphosphate + N-(L-Arginino)succinate (R01954, EC 6.3.4.5). Catalysed by argininosuccinate synthase: KHC33_04770.
N-(L-Arginino)succinate => Fumarate. N-(L-Arginino)succinate <=> Fumarate + L-Arginine (R01086, EC 4.3.2.1). Catalysed by argininosuccinate lyase: argH (KHC33_04595).

Name of this pathway: Alanine, aspartate and glutamate metabolism - Methanospirillum purgamenti
KEGG pathway mrtj00250
Class: Metabolism > Amino acid metabolism
